A KEGG organism pathway
Organism: Candidatus Nitrosacidococcus tergens (Prokaryotes > Bacteria > other Gammaproteobacteria > Nitrosacidococcus)
Genes are placed on KEGG's reference pathway by orthology. The organism may not use every step.

## Genes
NSCAC_1624: RNA-binding protein Hfq (modular protein) [K03666]
trpE (NSCAC_1269): Anthranilate synthase component 1 [K01657; EC 4.1.3.27]
trpG (NSCAC_1271): bifunctional protein:[Includes: para-aminobenzoate synthase glutamine amidotransferase component II (ADC synthase); anthranilate synthase component II] [K01658; EC 4.1.3.27]
aroG (NSCAC_0871): Phospho-2-dehydro-3-deoxyheptonate aldolase [K01626; EC 2.5.1.54]
NSCAC_0961: AMP-dependent synthetase and ligase [K01897; EC 6.2.1.3]
ribD (NSCAC_0424): Riboflavin biosynthesis protein RibD [Includes: Diaminohydroxyphosphoribosylaminopyrimidine deaminase; 5-amino-6-(5-phosphoribosylamino)uracil reductase] [K11752; EC 3.5.4.26, 1.1.1.193]
NSCAC_1663: Extracellular solute-binding protein family 5 [K02035]
NSCAC_1664: Binding-protein-dependent transport systems inner membrane component [K02033]
NSCAC_1665: Binding-protein-dependent transport systems inner membrane component [K02034]
yliA (NSCAC_1666): putative peptide transport fused subunits of ABC superfamily: ATP-binding components [K02031, K02032]
yidC (NSCAC_1781): Membrane protein insertase YidC [K03217]
NSCAC_0985: Peptidase S8 and S53 subtilisin kexin sedolisin [K14645; EC 3.4.21.-]
NSCAC_0986: Peptidase S8 and S53 subtilisin kexin sedolisin [K14645; EC 3.4.21.-]
secE (NSCAC_0340): Protein translocase subunit SecE [K03073]
NSCAC_0234: Preprotein translocase, SecG subunit [K03075]
secY (NSCAC_0373): preprotein translocase membrane subunit [K03076]
NSCAC_0326: Preprotein translocase, YajC subunit [K03210]
NSCAC_1199: conserved protein of unknown function [K03210]
secA (NSCAC_1408): preprotein translocase subunit, ATPase [K03070; EC 7.4.2.8]
ftsY (NSCAC_1324): cell division protein [K03110]
secB (NSCAC_0016): protein export chaperone [K03071]
ffh (NSCAC_0527): 4.5S-RNP protein, GTP binding export factor, part of signal recognition particle with 4.5 RNA [K03106; EC 3.6.5.4]
NSCAC_0466: phospholipase C [K01114; EC 3.1.4.3]

## Compounds on the reference map, across all species
Oxygen; Orthophosphate; Sulfate; Succinate semialdehyde; 4-Aminobutanoate; L-Noradrenaline; L-Adrenaline; L-Fucose; N-Butyryl-L-homoserine lactone; N-(3-Oxooctanoyl)homoserine lactone; N-Heptanoylhomoserine lactone; N-(3-Hydroxy-7-cis-tetradecenoyl)homoserine lactone; 2-Heptyl-3-hydroxy-quinolone; AI-2; 3',5'-Cyclic diGMP; CAI-1; N-Acyl-L-homoserine lactone; cis-11-Methyl-2-dodecenoic acid; 2-Heptyl-4(1H)-quinolone; N-(4-Coumaroyl)-L-homoserine lactone; (4S)-4-Hydroxy-5-phosphooxypentane-2,3-dione; N-(3-Hydroxybutanoyl)-L-homoserine lactone; N-Hexanoyl-L-homoserine lactone; N-(3-Oxohexanoyl)-L-homoserine lactone; N-Octanoyl-L-homoserine lactone; N-3-Hydroxyoctanoyl-L-homoserine lactone; N-3-Oxo-dodecanoyl-L-homoserine lactone; cis-2-Dodecenoic acid; AIP-1; CSP; CSP; Blp; SHP2; SHP3; cCF10; iCF10; cAD1; iAD1; ComX pheromone; PhrA pentapeptide; PhrC pentapeptide; PhrE pentapeptide; PhrF pentapeptide; PhrG pentapeptide; PhrH pentapeptide; PhrK pentapeptide; NprX peptide; PapR peptide; AIP-2; AIP-3; AIP-4; AgrD peptide; AgrD1 peptide; GBAP; R-THMF

Name of this pathway: Quorum sensing - Candidatus Nitrosacidococcus tergens
KEGG pathway ntg02024
Class: Cellular Processes > Cellular community - prokaryotes

Quorum sensing (QS) is a regulatory system that allows bacteria to share information about cell density and adjust gene expression accordingly. All QS bacteria produce and release chemical signal molecules called autoinducers (AIs) that increase in concentration as a function of cell density. The most commonly studied AIs belong to one of the following three categories: acylated homoserine lactones, also referred to as AI-1, used by Gram-negative bacteria; peptide signals, used by Gram-positive bacteria; and AI-2, used by both Gram-negative and Gram-positive bacteria. QS can be divided into at least 4 steps: production of AIs by the bacterial cell; release of AIs, either actively or passively, into the surrounding environment; recognition of AIs by specific receptors; and leading to changes in gene regulation once they exceed a threshold concentration. The processes controlled by QS include virulence, competence, conjugation, antibiotic production, motility, sporulation, and biofilm formation.

## Related pathways
Flagellar assembly
